# C5-Branched dibasic acid metabolism - Emys orbicularis (European pond turtle)
KEGG pathway eob00660
Organism: Emys orbicularis (European pond turtle) (Eukaryotes > Animals > Reptiles > Testudines)
Projected from a reference pathway through KEGG orthologs, so not all of it need apply to this organism.
Only part of this genome's gene assignments is listed here.
Class: Metabolism > Carbohydrate metabolism

Reactions
  cis-Aconitate => Itaconate. cis-Aconitate <=> Itaconate + CO2 (R02243, EC 4.1.1.6). Catalysed by aconitate decarboxylase: 135884085, ACOD1 (135895347).
  (3S)-Citramalyl-CoA <=> Pyruvate. (3S)-Citramalyl-CoA <=> Acetyl-CoA + Pyruvate (R00237, EC 4.1.3.25). Catalysed by (S)-citramalyl-CoA lyase: CLYBL (135882587).
